RNA processing > organelle RNA modification > C-to-U RNA editing > ORRM-type RNA editing factor activities
Solanum tuberosum, MapMan bin assignment (Mercator4 v7, UniTato)

Identifier: 15.7.3.2
Parent bin: RNA processing > organelle RNA modification > C-to-U RNA editing
Child terms with annotated genes: RNA processing > organelle RNA modification > C-to-U RNA editing > ORRM-type RNA editing factor activities > RNA editing factor *(ORRM2) (1); RNA processing > organelle RNA modification > C-to-U RNA editing > ORRM-type RNA editing factor activities > RNA editing factor *(ORRM1) (1); RNA processing > organelle RNA modification > C-to-U RNA editing > ORRM-type RNA editing factor activities > RNA editing factor *(ORRM3) (5)

RNA processing > organelle RNA modification > C-to-U RNA editing > ORRM-type RNA editing factor activities > RNA editing factor *(ORRM2) (1):
- Soltu.DM.07G025240

RNA processing > organelle RNA modification > C-to-U RNA editing > ORRM-type RNA editing factor activities > RNA editing factor *(ORRM1) (1):
- Soltu.DM.11G006230

RNA processing > organelle RNA modification > C-to-U RNA editing > ORRM-type RNA editing factor activities > RNA editing factor *(ORRM3) (5):
Soltu.DM.09G029580 Soltu.DM.02G009300 Soltu.DM.10G026190 Soltu.DM.05G023950 Soltu.DM.02G030950
